# Lipoic acid metabolism - Neorickettsia risticii
KEGG pathway nri00785
Organism: Neorickettsia risticii (Prokaryotes > Bacteria > Alphaproteobacteria > Neorickettsia)
Genes are placed on KEGG's reference pathway by orthology. The organism may not use every step.
Class: Metabolism > Metabolism of cofactors and vitamins

## Pyruvate oxidation, pyruvate => acetyl-CoA (module M00307, complete in this genome)
Step 1: Pyruvate + Thiamin diphosphate => 2-(alpha-Hydroxyethyl)thiamine diphosphate. Pyruvate + Thiamin diphosphate <=> 2-(alpha-Hydroxyethyl)thiamine diphosphate + CO2 (R00014, EC 1.2.4.1). Catalysed by pyruvate dehydrogenase E1 component subunit alpha: pdhA (NRI_0768); pyruvate dehydrogenase E1 component subunit beta: pdhB (NRI_0720).
Step 2: 2-(alpha-Hydroxyethyl)thiamine diphosphate + Enzyme N6-(lipoyl)lysine <=> [Dihydrolipoyllysine-residue acetyltransferase] S-acetyldihydrolipoyllysine + Thiamin diphosphate (R03270, EC 1.2.4.1). Catalysed by pyruvate dehydrogenase E1 component subunit alpha: pdhA; pyruvate dehydrogenase E1 component subunit beta: pdhB.
Step 3: [Dihydrolipoyllysine-residue acetyltransferase] S-acetyldihydrolipoyllysine => Acetyl-CoA + Enzyme N6-(dihydrolipoyl)lysine. Acetyl-CoA + Enzyme N6-(dihydrolipoyl)lysine <=> CoA + [Dihydrolipoyllysine-residue acetyltransferase] S-acetyldihydrolipoyllysine (R02569, EC 2.3.1.12). Catalysed by pyruvate dehydrogenase E2 component (dihydrolipoyllysine-residue acetyltransferase): NRI_0910.
Alternative to steps 1-3: Pyruvate => Acetyl-CoA. Pyruvate + CoA + NAD+ <=> Acetyl-CoA + CO2 + NADH + H+ (R00209, EC 1.2.1.104). Catalysed by pyruvate dehydrogenase E1 component subunit alpha: pdhA; pyruvate dehydrogenase E1 component subunit beta: pdhB; dihydrolipoyl dehydrogenase: lpdA-1 (NRI_0438), lpdA-2 (NRI_0648); pyruvate dehydrogenase E2 component (dihydrolipoyllysine-residue acetyltransferase): NRI_0910.
Step 4: Enzyme N6-(dihydrolipoyl)lysine <=> Enzyme N6-(lipoyl)lysine. Enzyme N6-(dihydrolipoyl)lysine + NAD+ <=> Enzyme N6-(lipoyl)lysine + NADH + H+ (R07618, EC 1.8.1.4). Catalysed by dihydrolipoyl dehydrogenase: lpdA-1, lpdA-2.

## Lipoic acid biosynthesis, plants and bacteria, octanoyl-ACP => dihydrolipoyl-E2/H (module M00881, complete in this genome)
Step 1: Octanoyl-[acp] => [Lipoyl-carrier protein E2]-N6-octanoyl-L-lysine. Octanoyl-[acp] + Lipoyl-carrier protein E2 <=> [Lipoyl-carrier protein E2]-N6-octanoyl-L-lysine + Acyl-carrier protein (R12427, EC 2.3.1.181). Catalysed by lipoyl(octanoyl) transferase: NRI_0095.
Step 2: [Lipoyl-carrier protein E2]-N6-octanoyl-L-lysine => Enzyme N6-(dihydrolipoyl)lysine. [Lipoyl-carrier protein E2]-N6-octanoyl-L-lysine + [Fe-S] cluster scaffold protein carrying a [4Fe-4S]2+ cluster + 2 S-Adenosyl-L-methionine + 2 Reduced [2Fe-2S] ferredoxin + 8 H+ <=> Enzyme N6-(dihydrolipoyl)lysine + [Fe-S] cluster scaffold protein + 2 Hydrogen sulfide + 4 Fe2+ + 2 L-Methionine + 2 5'-Deoxyadenosine + 2 Oxidized [2Fe-2S] ferredoxin (R12423, EC 2.8.1.8). Catalysed by lipoyl synthase: lipA (NRI_0316).
Step 3: From the substrate of step 1: Octanoyl-[acp] => [Glycine cleavage system H]-N6-octanoyl-L-lysine. Octanoyl-[acp] + Glycine cleavage system H <=> [Glycine cleavage system H]-N6-octanoyl-L-lysine + Acyl-carrier protein (R12428, EC 2.3.1.181). Catalysed by lipoyl(octanoyl) transferase: NRI_0095.
Step 4: [Glycine cleavage system H]-N6-octanoyl-L-lysine => Dihydrolipoylprotein. [Glycine cleavage system H]-N6-octanoyl-L-lysine + [Fe-S] cluster scaffold protein carrying a [4Fe-4S]2+ cluster + 2 S-Adenosyl-L-methionine + 2 Reduced [2Fe-2S] ferredoxin + 8 H+ <=> Dihydrolipoylprotein + [Fe-S] cluster scaffold protein + 2 Hydrogen sulfide + 4 Fe2+ + 2 L-Methionine + 2 5'-Deoxyadenosine + 2 Oxidized [2Fe-2S] ferredoxin (R12424, EC 2.8.1.8). Catalysed by lipoyl synthase: lipA.

## Further reactions
Dihydrolipoylprotein <=> Lipoylprotein. Dihydrolipoylprotein + NAD+ <=> Lipoylprotein + NADH + H+ (R03815, EC 1.8.1.4). Catalysed by dihydrolipoyl dehydrogenase: lpdA-1, lpdA-2.
2-Oxoglutarate + Thiamin diphosphate => 3-Carboxy-1-hydroxypropyl-ThPP. 2-Oxoglutarate + Thiamin diphosphate <=> 3-Carboxy-1-hydroxypropyl-ThPP + CO2 (R00621, EC 1.2.4.2). Catalysed by 2-oxoglutarate dehydrogenase E1 component: sucA (NRI_0553).
3-Carboxy-1-hydroxypropyl-ThPP + Enzyme N6-(lipoyl)lysine <=> [Dihydrolipoyllysine-residue succinyltransferase] S-succinyldihydrolipoyllysine + Thiamin diphosphate (R03316, EC 1.2.4.2). Catalysed by 2-oxoglutarate dehydrogenase E1 component: sucA.
[Dihydrolipoyllysine-residue succinyltransferase] S-glutaryldihydrolipoyllysine => Enzyme N6-(dihydrolipoyl)lysine + Glutaryl-CoA. Glutaryl-CoA + Enzyme N6-(dihydrolipoyl)lysine <=> CoA + [Dihydrolipoyllysine-residue succinyltransferase] S-glutaryldihydrolipoyllysine (R02571, EC 2.3.1.61). Catalysed by 2-oxoglutarate dehydrogenase E2 component (dihydrolipoamide succinyltransferase): sucB (NRI_0525).
[Dihydrolipoyllysine-residue succinyltransferase] S-succinyldihydrolipoyllysine => Succinyl-CoA + Enzyme N6-(dihydrolipoyl)lysine. Succinyl-CoA + Enzyme N6-(dihydrolipoyl)lysine <=> CoA + [Dihydrolipoyllysine-residue succinyltransferase] S-succinyldihydrolipoyllysine (R02570, EC 2.3.1.61). Catalysed by 2-oxoglutarate dehydrogenase E2 component (dihydrolipoamide succinyltransferase): sucB.

## Modules complete in this genome
Pyruvate oxidation, pyruvate => acetyl-CoA (M00307)
Lipoic acid biosynthesis, plants and bacteria, octanoyl-ACP => dihydrolipoyl-E2/H (M00881)
